superpathway of L-lysine, L-threonine and L-methionine biosynthesis II

Organism: Thellungiella parvula
Source: TparvulaCyc enzyme list, placed on PMN pathways by enzyme name (computationally predicted pathway/genome database)

Identifier: PWY-724
Pathway class: Amino Acid Biosynthesis
Sub-pathways: L-lysine biosynthesis VI; L-homoserine biosynthesis; L-methionine biosynthesis II (plants); L-threonine biosynthesis
Evidence in the reference record: computational

Summary (from the reference record of this pathway):
Summary from MetaCyc: Unlike the microbial aspartate superpathway where O-succinyl-homoserine is the intermediate for methionine biosynthesis from homoserine whereas O-phospho-homoserine is the intermediate for threonine biosynthesis (see superpathway of L-lysine, L-threonine and L-methionine biosynthesis I), plants utilize O-phospho-homoserine for the synthesis of both methionine and threonine. Thus in the plant aspartate superpathway O-phospho-homoserine is the branching point for methione and threonine biosynthesis, whereas in the microbial super pathway homoserine is the branching point.

Reaction steps:
[L-homoserine biosynthesis]
1. L-aspartate + ATP => L-aspartyl-4-phosphate + ADP (EC 2.7.2.4; ASPARTATEKIN-RXN)
   enzyme: aspartate kinase, encoded by TP6G29940, TP6G30710, TP7G18310, TP1G27040, TP3G00100
2. L-aspartyl-4-phosphate + NADPH + H+ <=> L-aspartate 4-semialdehyde + phosphate + NADP+ (EC 1.2.1.11; ASPARTATE-SEMIALDEHYDE-DEHYDROGENASE-RXN)
   enzyme: aspartate-semialdehyde dehydrogenase, encoded by TP1G13250
3. L-aspartate 4-semialdehyde + NAD(P)H + H+ => L-homoserine + NAD(P)+ (EC 1.1.1.3; HOMOSERDEHYDROG-RXN)
   enzyme: homoserine dehydrogenase, encoded by TP6G23480, TP7G18310, TP1G27040
[L-methionine biosynthesis II (plants)]
4. L-homoserine + ATP => H+ + O-phospho-L-homoserine + ADP (EC 2.7.1.39; HOMOSERKIN-RXN)
   enzyme: homoserine kinase, encoded by TP3G30610
5. L-cysteine + O-phospho-L-homoserine => L-cystathionine + phosphate (EC 2.5.1.48; CYSPH-RXN)
   no enzyme is linked to this step in the database
6. L-cystathionine => 2-aminoprop-2-enoate + L-homocysteine (EC 4.4.1.8; RXN-15131)
   no enzyme is linked to this step in the database
7. 2-aminoprop-2-enoate => 2-iminopropanoate (RXN-15124; spontaneous)
8. 2-iminopropanoate + H2O => pyruvate + ammonium (EC 3.5.99.10; RXN-15127; spontaneous)
   enzyme: 2-iminopropanoate deaminase, encoded by TP3G18400
9. 5-methyltetrahydropteroyl tri-L-glutamate + L-homocysteine => tetrahydropteroyl tri-L-glutamate + L-methionine (EC 2.1.1.14; HOMOCYSMET-RXN)
   enzyme: cobalamin-independent homocysteine transmethylase, encoded by TP6G23540, TP6G26350, TP3G02760
   follows step 6
[L-lysine biosynthesis VI]
10. pyruvate + L-aspartate 4-semialdehyde => (2S,4S)-4-hydroxy-2,3,4,5-tetrahydrodipicolinate + H2O + H+ (EC 4.3.3.7; DIHYDRODIPICSYN-RXN)
   enzyme: 4-hydroxy-tetrahydrodipicolinate synthase, encoded by TP4G27470, TP5G02370
   follows step 2
11. (2S,4S)-4-hydroxy-2,3,4,5-tetrahydrodipicolinate + NAD(P)H + H+ => (S)-2,3,4,5-tetrahydrodipicolinate + NAD(P)+ + H2O (EC 1.17.1.8; RXN-14014)
   enzyme: 4-hydroxy-tetrahydrodipicolinate reductase, encoded by TP4G26120, TP_UN0060_004, TP6G14350
12. (S)-2,3,4,5-tetrahydrodipicolinate + L-glutamate + H2O + H+ <=> L,L-diaminopimelate + 2-oxoglutarate (EC 2.6.1.83; RXN-7737)
   enzyme: L,L-diaminopimelate aminotransferase, encoded by TP3G27140, TP7G31410
13. L,L-diaminopimelate => meso-diaminopimelate (EC 5.1.1.7; DIAMINOPIMEPIM-RXN)
   enzyme: diaminopimelate epimerase, encoded by TP4G19750, TP5G08760
14. meso-diaminopimelate + H+ => L-lysine + CO2 (EC 4.1.1.20; DIAMINOPIMDECARB-RXN)
   enzyme: diaminopimelate decarboxylase, encoded by TP6G31720
[L-threonine biosynthesis]
15. O-phospho-L-homoserine + H2O => phosphate + L-threonine (EC 4.2.3.1; THRESYN-RXN)
   enzyme: threonine synthase, encoded by TP3G32740, TP5G27850, TP7G27650
   follows step 4

Genes (25): TP6G29940, TP6G30710, TP7G18310, TP1G27040, TP3G00100, TP1G13250, TP6G23480, TP3G30610, TP3G18400, TP6G23540, TP6G26350, TP3G02760, TP4G27470, TP5G02370, TP4G26120, TP_UN0060_004, TP6G14350, TP3G27140, TP7G31410, TP4G19750, TP5G08760, TP6G31720, TP3G32740, TP5G27850, TP7G27650
